MapMan bin: Protein modification > phosphorylation > protein serine/threonine phosphatase superfamily > PPP Fe-Zn-dependent phosphatase families > PP5-class phosphatase
Species: Solanum lycopersicum
Database: MapMan bin assignment (PLAZA 5.0)
Identifier: 18.4.25.1.4
Parent bin: Protein modification > phosphorylation > protein serine/threonine phosphatase superfamily > PPP Fe-Zn-dependent phosphatase families

Genes assigned to this bin (1):
- Solyc07g055860.4
